Organism: Bartonella fuyuanensis. Proteins placed by automatic annotation (unreviewed entries).

Member: enoyl-[acyl-carrier-protein] reductase (NADH) (EC 1.3.1.9). Genes: GGR08_001458 (A0A840DVV7), GGR08_000286 (A0A840DWW2)
  a 2,3-saturated acyl-[ACP] + NAD(+) = a (2E)-enoyl-[ACP] + NADH + H(+) [RHEA:10240]
Member: beta-ketoacyl-[acyl-carrier-protein] synthase III (EC 2.3.1.180). Genes: fabH (GGR08_001236, A0A840DUX9)
  malonyl-[ACP] + acetyl-CoA + H(+) = 3-oxobutanoyl-[ACP] + CO2 + CoA [RHEA:12080]
Member: 3-hydroxyacyl-[acyl-carrier-protein] dehydratase (EC 4.2.1.59). Genes: GGR08_000288 (A0A840DZJ5)
  a (3R)-hydroxyacyl-[ACP] = a (2E)-enoyl-[ACP] + H2O [RHEA:13097]
Member: 3-oxoacyl-[acyl-carrier-protein] reductase (EC 1.1.1.100). Genes: GGR08_000377 (A0A840E2U7)
  a (3R)-hydroxyacyl-[ACP] + NADP(+) = a 3-oxoacyl-[ACP] + NADPH + H(+) [RHEA:17397]
Member: beta-ketoacyl-[acyl-carrier-protein] synthase I (EC 2.3.1.41); beta-ketoacyl-[acyl-carrier-protein] synthase II (EC 2.3.1.179). Genes: GGR08_000379 (A0A840DSN1)
  a fatty acyl-[ACP] + malonyl-[ACP] + H(+) = a 3-oxoacyl-[ACP] + holo-[ACP] + CO2 [RHEA:22836]
  (9Z)-hexadecenoyl-[ACP] + malonyl-[ACP] + H(+) = 3-oxo-(11Z)-octadecenoyl-[ACP] + holo-[ACP] + CO2 [RHEA:55040]
Other members. Genes: acpP (GGR08_000378, A0A840DT03), GGR08_001227 (A0A840E739)

Pathway: fatty acid biosynthesis (lipid metabolism) in Bartonella fuyuanensis.
